A KEGG organism pathway
Organism: Thauera chlorobenzoica (Prokaryotes > Bacteria > Betaproteobacteria > Thauera)
Genes are placed on KEGG's reference pathway by orthology. The organism may not use every step.

Reaction sequence 1 (genes listed for only part of it)
1. D-Erythrose 4-phosphate <=> 4-Phospho-D-erythronate. D-Erythrose 4-phosphate + NAD+ + H2O <=> 4-Phospho-D-erythronate + NADH + H+ (R01825, EC 1.2.1.72). Catalysed by D-erythrose 4-phosphate dehydrogenase: Tchl_2610.
2. 4-Phospho-D-erythronate <=> 2-Oxo-3-hydroxy-4-phosphobutanoate. Reaction R04210. No gene is listed for this step.
3. 2-Oxo-3-hydroxy-4-phosphobutanoate <=> O-Phospho-4-hydroxy-L-threonine. O-Phospho-4-hydroxy-L-threonine + 2-Oxoglutarate <=> 2-Oxo-3-hydroxy-4-phosphobutanoate + L-Glutamate (R05085, EC 2.6.1.52). Catalysed by phosphoserine aminotransferase: Tchl_2048.
4. O-Phospho-4-hydroxy-L-threonine => 2-Amino-3-oxo-4-phosphonooxybutyrate. O-Phospho-4-hydroxy-L-threonine + NAD+ <=> 2-Amino-3-oxo-4-phosphonooxybutyrate + NADH + H+ (R05681, EC 1.1.1.262). Catalysed by 4-hydroxythreonine-4-phosphate dehydrogenase: Tchl_2022.
5. 2-Amino-3-oxo-4-phosphonooxybutyrate => 3-Amino-2-oxopropyl phosphate. 2-Amino-3-oxo-4-phosphonooxybutyrate <=> 3-Amino-2-oxopropyl phosphate + CO2 (R07406, EC 1.1.1.262). Catalysed by 4-hydroxythreonine-4-phosphate dehydrogenase: Tchl_2022.
6. 3-Amino-2-oxopropyl phosphate => Pyridoxine phosphate. 3-Amino-2-oxopropyl phosphate + 1-Deoxy-D-xylulose 5-phosphate <=> Pyridoxine phosphate + Orthophosphate + 2 H2O (R05838, EC 2.6.99.2). Catalysed by pyridoxine 5-phosphate synthase: Tchl_2407.
7. Pyridoxine phosphate => Pyridoxal phosphate. Reaction R00278. No gene is listed for this step.

Further reactions
O-Phospho-4-hydroxy-L-threonine => 4-Hydroxy-L-threonine. O-Phospho-4-hydroxy-L-threonine + H2O <=> 4-Hydroxy-L-threonine + Orthophosphate (R05086, EC 4.2.3.1). Catalysed by threonine synthase: Tchl_2632.

This pathway is Vitamin B6 metabolism - Thauera chlorobenzoica.
KEGG pathway tcl00750
Class: Metabolism > Metabolism of cofactors and vitamins
